Pathway: Hormone signaling - Scheffersomyces stipitis
KEGG pathway pic04081
Organism: Scheffersomyces stipitis (Eukaryotes > Fungi > Ascomycetes > Pichiomycetes)
Genes are placed on KEGG's reference pathway by orthology. The organism may not use every step.
Class: Environmental Information Processing > Signaling molecules and interaction

## Interactions and regulation (reference wiring, genes placed by orthology)
  3',5'-Cyclic AMP activates TPK2/PICST_70266 [PKA].
  PICST_60945 [GNB1] activates RHO1/PICST_30484 [RHOA]/PICST_40058 [RHOA].

## Genes
  PICST_60945: predicted protein [K04536]
  TPK2 (PICST_68202): cAMP-dependent protein kinase catalytic subunit [K04345; EC 2.7.11.11]
  PICST_70266: camp-dependent protein kinase [K04345; EC 2.7.11.11]
  PICST_89074: predicted protein [K04630]
  PICST_30484: predicted protein [K04513]
  RHO1 (PICST_35392): GTP-binding protein, rho subfamily [K04513]
  PICST_40058: predicted protein [K04513]
  HTD1 (PICST_51237): hemolysin III domain membrane protein [K07297]
  HDT2 (PICST_88627): conserved hypothetical protein [K07297]
